Carbohydrate metabolism > sucrose metabolism > degradation > fructose kinase
Acer truncatum, MapMan bin assignment (PLAZA 5.0)

Identifier: 3.1.4.4
Parent bin: Carbohydrate metabolism > sucrose metabolism > degradation

Genes assigned to this bin (3):
- Atru.chr4.1239
- Atru.chr13.2645
- Atru.chr1.1844
